CTP biosynthesis via de novo pathway in Enterocloster lavalensis

Class: Pyrimidine metabolism. Proteins placed by automatic annotation (unreviewed entries).

Sub-pathway: UDP from UMP (UMPK route)
Step 1 of 1: UMP kinase (EC 2.7.4.22). Genes: pyrH (SAMN05216313_102109, A0A1I0BTI6)
  UMP + ATP = UDP + ADP [RHEA:24400]

Sub-pathway: CTP from UDP
Step 2 of 2: CTP synthase (glutamine hydrolyzing) (EC 6.3.4.2). Genes: pyrG (SAMN05216313_12835, A0A1I0JBS6)
  UTP + L-glutamine + ATP + H2O = CTP + L-glutamate + ADP + phosphate + 2 H(+) [RHEA:26426]
  UTP + NH4(+) + ATP = CTP + ADP + phosphate + 2 H(+) [RHEA:16597]
  L-glutamine + H2O = L-glutamate + NH4(+) [RHEA:15889]
